A KEGG organism pathway
Organism: Prosthecochloris sp. GSB1 (Prokaryotes > Bacteria > Chlorobiota > Prosthecochloris)
Derived from the reference map by orthology, which does not show that the pathway is active here.

Reaction sequence 1:
(1) Starch => D-Glucose 1-phosphate. Starch + Orthophosphate <=> Amylose + D-Glucose 1-phosphate (R02111, EC 2.4.1.1). Catalysed by glycogen phosphorylase: CHL67_08895.
(2) D-Glucose 1-phosphate <=> D-Glucose 6-phosphate (R08639, EC 5.4.2.2). Catalysed by phosphoglucomutase: CHL67_06725.

Further reactions:
ADP-glucose => Amylose. ADP-glucose + Amylose <=> ADP + Amylose (R02421, EC 2.4.1.21). Catalysed by starch synthase: CHL67_10635.
D-Glucose 6-phosphate <=> D-Fructose 6-phosphate (R00771, EC 5.3.1.9). Catalysed by glucose-6-phosphate isomerase: CHL67_04780.
alpha-Maltose 1-phosphate => Amylose. alpha-Maltose 1-phosphate + Amylose(n) <=> Orthophosphate + Amylose(n+2) (R09994, EC 2.4.99.16). Catalysed by starch synthase (maltosyl-transferring): CHL67_01040.
Starch <=> Dextrin + Maltose (R02112, EC 3.2.1.1). Catalysed by maltose alpha-D-glucosyltransferase / alpha-amylase: treS (CHL67_01045).
Maltose <=> alpha,alpha-Trehalose (R01557, EC 5.4.99.16). Catalysed by maltose alpha-D-glucosyltransferase / alpha-amylase: treS.
Maltodextrin => Maltose. Maltodextrin + H2O <=> Maltose (R11262, EC 3.2.1.1). Catalysed by maltose alpha-D-glucosyltransferase / alpha-amylase: treS.

The pathway described above: Starch and sucrose metabolism - Prosthecochloris sp. GSB1
KEGG pathway pros00500
Class: Metabolism > Carbohydrate metabolism
